# Streptomycin biosynthesis - Congregibacter brevis
KEGG pathway cbrv00521
Organism: Congregibacter brevis (Prokaryotes > Bacteria > other Gammaproteobacteria > Congregibacter)
Projected from a reference pathway through KEGG orthologs, so not all of it need apply to this organism.
Only part of this genome's gene assignments is listed here.
Class: Metabolism > Biosynthesis of other secondary metabolites

Streptomycin is an aminocyclitol-aminoglycoside antibiotic produced by Streptomyces griseus. Streptomycin consists of aminocyclitol (streptidine), 6-deoxyhexose (streptose), and N-methyl-L-glucosamine moieties, which are formed by independent biosynthetic pathways. All of the moieties are derived from D-glucose. The streptidine moiety is synthesized via myo-inositol, which is then oxidized at C-1 and transaminated to give scyllo-inosamine. After phosphorylation, the compound is transamidinated by arginine. The same procedure is repeated at the C-3 position. The streptose moiety is made from D-glucose via a dTDP-glucose pathway. The exact biosynthetic route for the N-methyl-L-glucosamine moiety is unknown, though the biosynthetic gene cluster have been proposed.

dTDP-L-Rha biosynthesis, Glc-1P => dTDP-L-Rha (module M00793, complete in this genome):
(1) D-Glucose 1-phosphate => dTDP-glucose. dTTP + D-Glucose 1-phosphate <=> Diphosphate + dTDP-glucose (R02328, EC 2.7.7.24). Catalysed by glucose-1-phosphate thymidylyltransferase: rfbA (R0137_02095).
(2) dTDP-glucose => dTDP-4-oxo-6-deoxy-D-glucose. dTDP-glucose <=> dTDP-4-oxo-6-deoxy-D-glucose + H2O (R06513, EC 4.2.1.46). Catalysed by dTDP-glucose 4,6-dehydratase: rfbB (R0137_02110).
(3) dTDP-4-oxo-6-deoxy-D-glucose <=> dTDP-4-dehydro-beta-L-rhamnose (R06514, EC 5.1.3.13). Catalysed by dTDP-4-dehydrorhamnose 3,5-epimerase: rfbC (R0137_02100).
(4) dTDP-4-dehydro-beta-L-rhamnose => dTDP-L-rhamnose. Reaction R02777.

Further reactions:
* D-Glucose => D-Glucose 6-phosphate. ATP + D-Glucose <=> ADP + D-Glucose 6-phosphate (R00299, EC 2.7.1.2). Catalysed by glucokinase: glk (R0137_03755).

Modules complete in this genome:
* dTDP-L-Rha biosynthesis, Glc-1P => dTDP-L-Rha (M00793)
